Protein neddylation in Stegodyphus mimosarum

Class: Protein modification. Proteins placed by automatic annotation (unreviewed entries).

Other members. Genes: X975_15648 (A0A087SX32), X975_24533 (A0A087T1K9)
